Glycerophospholipid metabolism - Seohaeicola sp. tig00000074
KEGG pathway seoh00564
Organism: Seohaeicola sp. tig00000074 (Prokaryotes > Bacteria > Alphaproteobacteria > Seohaeicola)
Derived from the reference map by orthology, which does not show that the pathway is active here.
Only part of this genome's gene assignments is listed here.
Class: Metabolism > Lipid metabolism

Phosphatidylethanolamine (PE) biosynthesis, PA => PS => PE (module M00093, complete in this genome)
1. Phosphatidate => CDP-diacylglycerol. CTP + Phosphatidate <=> Diphosphate + CDP-diacylglycerol (R01799, EC 2.7.7.41). Catalysed by phosphatidate cytidylyltransferase: ACMUJL_00965.
2. CDP-diacylglycerol => Phosphatidylserine. CDP-diacylglycerol + L-Serine <=> CMP + Phosphatidylserine (R01800, EC 2.7.8.8). Catalysed by CDP-diacylglycerol---serine O-phosphatidyltransferase: pssA (ACMUJL_07080).
3. Phosphatidylserine => Phosphatidylethanolamine. Reaction R02055.

Further reactions
- sn-Glycerol 3-phosphate => 1-Acyl-sn-glycerol 3-phosphate. Acyl phosphate + sn-Glycerol 3-phosphate <=> 1-Acyl-sn-glycerol 3-phosphate + Orthophosphate (R12241, EC 2.3.1.275). Catalysed by acyl phosphate:glycerol-3-phosphate acyltransferase: plsY (ACMUJL_14660).
- CDP-diacylglycerol => Phosphatidylglycerophosphate. CDP-diacylglycerol + sn-Glycerol 3-phosphate <=> CMP + Phosphatidylglycerophosphate (R01801, EC 2.7.8.5). Catalysed by CDP-diacylglycerol---glycerol-3-phosphate 3-phosphatidyltransferase: pgsA (ACMUJL_14590).

Modules complete in this genome
- Phosphatidylethanolamine (PE) biosynthesis, PA => PS => PE (M00093)
